# Multi-process regulation > phosphatidylinositol and inositol phosphate system > biosynthesis > phosphatidylinositol kinase activities > phosphatidylinositol 4-kinase complex > component NPG

Organism: Beta vulgaris subsp. vulgaris
Source: MapMan bin assignment (MapMan store resource 534)

Genes assigned to this bin (4):
bv1_015080_kmst, bv3_048610_jnca, bv7_165460_dguw, bv9_203790_nizr

Identifier: 27.6.1.4.3.2
Parent bin: Multi-process regulation > phosphatidylinositol and inositol phosphate system > biosynthesis > phosphatidylinositol kinase activities > phosphatidylinositol 4-kinase complex
